Porphyrin metabolism - Lysinibacillus xylanilyticus
KEGG pathway lxn00860
Organism: Lysinibacillus xylanilyticus (Prokaryotes > Bacteria > Bacilli > Lysinibacillus)
Derived from the reference map by orthology, which does not show that the pathway is active here.
Only part of this genome's gene assignments is listed here.
Class: Metabolism > Metabolism of cofactors and vitamins

Porphyrins are a group of chemical compounds with the backbone ring structure consisting of four linked pyrrole units. Metal complexes of porphyrins, as well as those of corrinoids with the one-carbon shorter ring structure, play important biological roles. They include iron-containing heme, magnesium-containing chlorophyll, nickel-containing coenzyme F430 and cobalt-containing cobamide (such as vitamin B12 coenzyme) as shown in this map.

Reactions:
- Cobalt-sirohydrochlorin => Cobalt-factor III. Cobalt-sirohydrochlorin + S-Adenosyl-L-methionine <=> Cobalt-factor III + S-Adenosyl-L-homocysteine (R05808, EC 2.1.1.151). Catalysed by precorrin-2/cobalt-factor-2 C20-methyltransferase: cobI (ACQCPS_16020).
- Precorrin 2 => Precorrin 3A. S-Adenosyl-L-methionine + Precorrin 2 <=> S-Adenosyl-L-homocysteine + Precorrin 3A + H+ (R03948, EC 2.1.1.130). Catalysed by precorrin-2/cobalt-factor-2 C20-methyltransferase: cobI.
- L-Glutamyl-tRNA(Glu) => (S)-4-Amino-5-oxopentanoate. L-Glutamyl-tRNA(Glu) + NADPH + H+ <=> (S)-4-Amino-5-oxopentanoate + tRNA(Glu) + NADP+ (R04109, EC 1.2.1.70). Catalysed by glutamyl-tRNA reductase: hemA (ACQCPS_18870).
